Protein modification > acetylation > NatC N-terminal acetylase complex > auxiliary component NAA35
Lotus japonicus, MapMan bin assignment (MapMan store resource 543)

Identifier: 18.2.3.2
Parent bin: Protein modification > acetylation > NatC N-terminal acetylase complex

Genes assigned to this bin (1):
- lotjagi4g1v0276000
